Phosphatidylserine biosynthesis in Phalacrocorax carbo

Class: Phospholipid metabolism. Proteins placed by automatic annotation (unreviewed entries).

Member: L-serine-phosphatidylethanolamine phosphatidyltransferase (EC 2.7.8.29). Genes: N336_03311 (A0A093QW03)
  a 1,2-diacyl-sn-glycero-3-phosphoethanolamine + L-serine = a 1,2-diacyl-sn-glycero-3-phospho-L-serine + ethanolamine [RHEA:27606]
  1-octadecanoyl-2-(5Z,8Z,11Z,14Z)-eicosatetraenoyl-sn-glycero-3-phosphoethanolamine + L-serine = 1-octadecanoyl-2-(5Z,8Z,11Z,14Z)-eicosatetraenoyl-sn-glycero-3-phosphoserine + ethanolamine [RHEA:41500]
  1-hexadecanoyl-2-(9Z-octadecenoyl)-sn-glycero-3-phosphoethanolamine + L-serine = 1-hexadecanoyl-2-(9Z-octadecenoyl)-sn-glycero-3-phospho-L-serine + ethanolamine [RHEA:41484]
  1-(1Z-octadecenyl)-2-(4Z,7Z,10Z,13Z,16Z,19Z-docosahexaenoyl)-sn-glycero-3-phosphoethanolamine + L-serine = 1-(1Z-octadecenyl)-2-(4Z,7Z,10Z,13Z,16Z,19Z-docosahexaenoyl)-sn-glycero-3-phospho-L-serine + ethanolamine [RHEA:41496]
  1-octadecanoyl-2-(9Z-octadecenoyl)-sn-glycero-3-phosphoethanolamine + L-serine = 1-octadecanoyl-2-(9Z-octadecenoyl)-sn-glycero-3-phospho-L-serine + ethanolamine [RHEA:40795]
  1-(1Z-octadecenyl)-2-(5Z,8Z,11Z,14Z- eicosatetraenoyl)-sn-glycero-3-phosphoethanolamine + L-serine = 1-(1Z-octadecenyl)-2-(5Z,8Z,11Z,14Z-eicosatetraenoyl)-sn-glycero-3-phospho-L-serine + ethanolamine [RHEA:41604]
  1-(1Z-octadecenyl)-2-(9Z-octadecenoyl)-sn-glycero-3-phosphoethanolamine + L-serine = 1-(1Z-octadecenyl)-2-(9Z-octadecenoyl)-sn-glycero-3-phospho-L-serine + ethanolamine [RHEA:41600]
  1-octadecanoyl-2-(4Z,7Z,10Z,13Z,16Z,19Z-docosahexaenoyl)-sn-glycero-3-phosphoethanolamine + L-serine = 1-octadecanoyl-2-(4Z,7Z,10Z,13Z,16Z,19Z-docosahexaenoyl)-sn-glycero-3-phosphoserine + ethanolamine [RHEA:41492]
  1-hexadecanoyl-2-(4Z,7Z,10Z,13Z,16Z,19Z-docosahexaenoyl)-sn-glycero-3-phosphoethanolamine + L-serine = 1-hexadecanoyl-2-(4Z,7Z,10Z,13Z,16Z,19Z-docosahexaenoyl)-sn-glycero-3-phosphoserine + ethanolamine [RHEA:41488]
Member: L-serine-phosphatidylethanolamine phosphatidyltransferase (EC 2.7.8.29). Genes: N336_10693 (A0A093R8T4)
  a 1,2-diacyl-sn-glycero-3-phosphoethanolamine + L-serine = a 1,2-diacyl-sn-glycero-3-phospho-L-serine + ethanolamine [RHEA:27606]
  a 1,2-diacyl-sn-glycero-3-phosphocholine + L-serine = a 1,2-diacyl-sn-glycero-3-phospho-L-serine + choline [RHEA:45088]
